(R)-mevalonate degradation in Brochothrix thermosphacta

Class: Metabolic intermediate metabolism. Proteins placed by automatic annotation (unreviewed entries).

Sub-pathway: (S)-3-hydroxy-3-methylglutaryl-CoA from (R)-mevalonate
Step 1 of 1: hydroxymethylglutaryl-CoA reductase (EC 1.1.1.88). Genes: CNY62_01725 (A0A1D2LTJ4)
  (R)-mevalonate + 2 NAD(+) + CoA = (3S)-3-hydroxy-3-methylglutaryl-CoA + 2 NADH + 2 H(+) [RHEA:14833]
